4-aminobutanoate degradation in Synchytrium microbalum

Class: Amino-acid degradation. Proteins placed by automatic annotation (unreviewed entries).

Member: succinate-semialdehyde dehydrogenase (NAD(+)) (EC 1.2.1.24); succinate-semialdehyde dehydrogenase [NAD(P)(+)] (EC 1.2.1.16); succinate-semialdehyde dehydrogenase (NADP(+)) (EC 1.2.1.79). Genes: SmJEL517_g00947 (A0A507CHG2)
  succinate semialdehyde + NAD(+) + H2O = succinate + NADH + 2 H(+) [RHEA:13217]
  succinate semialdehyde + NADP(+) + H2O = succinate + NADPH + 2 H(+) [RHEA:13213]
